A KEGG organism pathway
Organism: Pseudomonas lundensis (Prokaryotes > Bacteria > other Gammaproteobacteria > Pseudomonas)
Genes are placed on KEGG's reference pathway by orthology. The organism may not use every step.

## Genes
  AA042_15555: single-stranded-DNA-specific exonuclease RecJ [K07462; EC 3.1.-.-]
  AA042_07300: single-stranded DNA-binding protein [K03111]
  AA042_10390: DNA replication/repair protein RecF [K03629]
  AA042_15400: DNA repair protein RecO [K03584]
  AA042_01680: recombination protein RecR [K06187]
  AA042_04480: recombinase RecA [K03553]
  AA042_09555: DNA polymerase I [K02335; EC 2.7.7.7]
  AA042_17035: Holliday junction DNA helicase RuvA [K03550]
  AA042_17040: Holliday junction DNA helicase RuvB [K03551; EC 5.6.2.4]
  AA042_17030: crossover junction endodeoxyribonuclease RuvC [K01159; EC 3.1.21.10]
  AA042_09735: ATP-dependent DNA helicase RecG [K03655; EC 5.6.2.4]
  AA042_13530: exodeoxyribonuclease V subunit beta [K03582; EC 3.1.11.5]
  AA042_13525: exodeoxyribonuclease V subunit gamma [K03583; EC 3.1.11.5]
  AA042_15865: DNA polymerase III subunit alpha [K02337; EC 2.7.7.7]
  AA042_10395: DNA polymerase III subunit beta [K02338; EC 2.7.7.7]
  AA042_01690: hypothetical protein [K02343; EC 2.7.7.7]
  AA042_06755: DNA polymerase III subunit delta [K02340; EC 2.7.7.7]
  AA042_03455: DNA polymerase III subunit delta' [K02341; EC 2.7.7.7]
  AA042_06595: DNA polymerase III subunit epsilon [K02342; EC 2.7.7.7]
  AA042_17285: DNA polymerase III subunit epsilon [K02342; EC 2.7.7.7]
  AA042_07995: DNA polymerase III subunit epsilon [K02342; EC 2.7.7.7]
  AA042_15360: DNA polymerase III subunit chi [K02339; EC 2.7.7.7]
  AA042_11945: primosomal protein N' [K04066; EC 5.6.2.4]

This pathway is Homologous recombination - Pseudomonas lundensis.
KEGG pathway plq03440
Class: Genetic Information Processing > Replication and repair
